A KEGG organism pathway
Organism: Bradyrhizobium elkanii (Prokaryotes > Bacteria > Alphaproteobacteria > Bradyrhizobium)
Projected from a reference pathway through KEGG orthologs, so not all of it need apply to this organism.

Reaction sequence 1 (genes listed for only part of it):
(1) UDP-N-acetyl-alpha-D-glucosamine => UDP-3-O-(3-hydroxytetradecanoyl)-N-acetylglucosamine. (3R)-3-Hydroxytetradecanoyl-[acyl-carrier protein] + UDP-N-acetyl-alpha-D-glucosamine <=> Acyl-carrier protein + UDP-3-O-(3-hydroxytetradecanoyl)-N-acetylglucosamine (R04567, EC 2.3.1.129). Catalysed by UDP-N-acetylglucosamine acyltransferase: BE61_54320.
(2) UDP-3-O-(3-hydroxytetradecanoyl)-N-acetylglucosamine => UDP-3-O-(3-hydroxytetradecanoyl)-D-glucosamine. UDP-3-O-(3-hydroxytetradecanoyl)-N-acetylglucosamine + H2O <=> UDP-3-O-(3-hydroxytetradecanoyl)-D-glucosamine + Acetate (R04587, EC 3.5.1.108). Catalysed by UDP-3-O-[3-hydroxymyristoyl] N-acetylglucosamine deacetylase: lpxC (BE61_36260).
(3) UDP-3-O-(3-hydroxytetradecanoyl)-D-glucosamine => UDP-2,3-bis(3-hydroxytetradecanoyl)glucosamine. UDP-3-O-(3-hydroxytetradecanoyl)-D-glucosamine + (3R)-3-Hydroxytetradecanoyl-[acyl-carrier protein] <=> UDP-2,3-bis(3-hydroxytetradecanoyl)glucosamine + Acyl-carrier protein (R04550, EC 2.3.1.191). Catalysed by UDP-3-O-[3-hydroxymyristoyl] glucosamine N-acyltransferase: lpxD (BE61_54290).
(4) UDP-2,3-bis(3-hydroxytetradecanoyl)glucosamine => Lipid X. UDP-2,3-bis(3-hydroxytetradecanoyl)glucosamine + H2O <=> UMP + Lipid X (R04549, EC 3.6.1.54). Catalysed by UDP-2,3-diacylglucosamine hydrolase: BE61_54330.
(5) UDP-2,3-bis(3-hydroxytetradecanoyl)glucosamine + Lipid X => Lipid A disaccharide. UDP-2,3-bis(3-hydroxytetradecanoyl)glucosamine + Lipid X <=> UDP + Lipid A disaccharide (R04606, EC 2.4.1.182). Catalysed by lipid-A-disaccharide synthase: lpxB (BE61_54340).
(6) Lipid A disaccharide => 2,3,2'3'-Tetrakis(3-hydroxytetradecanoyl)-D-glucosaminyl-1,6-beta-D-glucosamine 1,4'-bisphosphate. ATP + Lipid A disaccharide <=> ADP + 2,3,2'3'-Tetrakis(3-hydroxytetradecanoyl)-D-glucosaminyl-1,6-beta-D-glucosamine 1,4'-bisphosphate (R04657, EC 2.7.1.130). Catalysed by tetraacyldisaccharide 4'-kinase: lpxK (BE61_83200).
(7) 2,3,2'3'-Tetrakis(3-hydroxytetradecanoyl)-D-glucosaminyl-1,6-beta-D-glucosamine 1,4'-bisphosphate => 3-Deoxy-D-manno-octulosonyl-lipid IV(A). 2,3,2'3'-Tetrakis(3-hydroxytetradecanoyl)-D-glucosaminyl-1,6-beta-D-glucosamine 1,4'-bisphosphate + CMP-3-deoxy-D-manno-octulosonate <=> 3-Deoxy-D-manno-octulosonyl-lipid IV(A) + CMP (R04658, EC 2.4.99.12). Catalysed by 3-deoxy-D-manno-octulosonic-acid transferase: kdtA (BE61_83210).
(8) 3-Deoxy-D-manno-octulosonyl-lipid IV(A) => KDO2-lipid IVA. 3-Deoxy-D-manno-octulosonyl-lipid IV(A) + CMP-3-deoxy-D-manno-octulosonate <=> KDO2-lipid IVA + CMP (R05074, EC 2.4.99.13). Catalysed by 3-deoxy-D-manno-octulosonic-acid transferase: kdtA.
(9) KDO2-lipid IVA => Lauroyl-KDO2-lipid IV(A). Dodecanoyl-[acyl-carrier protein] + KDO2-lipid IVA <=> Lauroyl-KDO2-lipid IV(A) + Acyl-carrier protein (R05146, EC 2.3.1.241). Catalysed by Kdo2-lipid IVA lauroyltransferase/acyltransferase: htrB (BE61_63790).
(10) Lauroyl-KDO2-lipid IV(A) => KDO2-lipid A. Reaction R05075. No gene is listed for this step.

Further reactions:
* KDO2-lipid A => (S)-2-Hydroxymyristate-modified lipid A. KDO2-lipid A + 2-Oxoglutarate + Oxygen <=> (S)-2-Hydroxymyristate-modified lipid A + Succinate + CO2 (R12210, EC 1.14.11.-). Catalysed by beta-hydroxylase: BE61_40810.
* Octadecanoyl-[acyl-carrier protein] + H. pylori KDO2-lipid IVA <=> Stearoyl-KDO2-lipid IVA + Acyl-carrier protein (R12193, EC 2.3.1.-). Catalysed by Kdo2-lipid IVA lauroyltransferase/acyltransferase: htrB.
* 3-Deoxy-D-manno-octulosonyl-lipid IV(A) + CMP-3-deoxy-D-manno-octulosonate <=> Di[3-deoxy-D-manno-octulosonyl]-lipid IV(A) + CMP (R06285, EC 2.4.99.13). Catalysed by 3-deoxy-D-manno-octulosonic-acid transferase: kdtA.

Other genes on the map:
* rfaF (BE61_40920): ADP-heptose--LPS heptosyltransferase [K02843; EC 2.4.99.24]
* BE61_40950: hypothetical protein [K02847; EC 2.4.99.26]
* BE61_59650: O-antigen polymerase [K02847; EC 2.4.99.26]

Name of this pathway: Lipopolysaccharide biosynthesis - Bradyrhizobium elkanii
KEGG pathway bel00540
Class: Metabolism > Glycan biosynthesis and metabolism
